AI429214
Organism: Mus musculus (translated from human by orthology)
Evidence: text mining, prediction, high-throughput screens or automatic expansion of pathway diagrams; not curated as such by hand
Identifier: Q3TTJ4
Protein name: Uncharacterized protein C8orf48 homolog

Text-mined or predicted regulation:
- Transcription factors without a cited paper, each regulates transcription of AI429214: Cebpa, Ctcf, E2f1, Egr1, Foxa1, Gata2, Mitf, Prdm14, Tal1 [PAZAR, DoRothEA confidence D]; Nrf1 [ENCODE-proximal]